Pathway: Lysine degradation - Streptococcus didelphis
KEGG pathway sdid00310
Organism: Streptococcus didelphis (Prokaryotes > Bacteria > Bacilli > Streptococcus)
Genes are placed on KEGG's reference pathway by orthology. The organism may not use every step.
Only part of this genome's gene assignments is listed here.
Class: Metabolism > Amino acid metabolism

Reactions:
* Enzyme N6-(dihydrolipoyl)lysine => Enzyme N6-(lipoyl)lysine. Enzyme N6-(dihydrolipoyl)lysine + NAD+ <=> Enzyme N6-(lipoyl)lysine + NADH + H+ (R07618, EC 1.8.1.4). Catalysed by dihydrolipoyl dehydrogenase: lpdA (N1495_00245), lpdA (N1495_04455).
* Acetoacetate + Butanoyl-CoA => Acetoacetyl-CoA. Butanoyl-CoA + Acetoacetate <=> Butanoic acid + Acetoacetyl-CoA (R01365, EC 2.8.3.9). Catalysed by acetate CoA/acetoacetate CoA-transferase alpha subunit: N1495_06290.
